A KEGG organism pathway
Organism: Rhizobium acidisoli (Prokaryotes > Bacteria > Alphaproteobacteria > Rhizobium)
Genes are placed on KEGG's reference pathway by orthology. The organism may not use every step.

[Reactions]
L-Glutamate => 2-Oxoglutarate. L-Glutamate + NAD+ + H2O <=> 2-Oxoglutarate + Ammonia + NADH + H+ (R00243, EC 1.4.1.2). Catalysed by glutamate dehydrogenase: CO657_20115.
Taurine => 5-L-Glutamyl-taurine. (5-L-Glutamyl)-peptide + Taurine <=> Peptide + 5-L-Glutamyl-taurine (R01687, EC 2.3.2.2). Catalysed by gamma-glutamyltranspeptidase / glutathione hydrolase: ggt (CO657_16880), CO657_19340.
L-Alanine <=> Pyruvate. L-Alanine + NAD+ + H2O <=> Pyruvate + Ammonia + NADH + H+ (R00396, EC 1.4.1.1). Catalysed by alanine dehydrogenase: ald (CO657_07280).

This pathway is Taurine and hypotaurine metabolism - Rhizobium acidisoli.
KEGG pathway rad00430
Class: Metabolism > Metabolism of other amino acids
